Lipopolysaccharide biosynthesis - Reichenbachiella agarivorans
KEGG pathway rek00540
Organism: Reichenbachiella agarivorans (Prokaryotes > Bacteria > Bacteroidota > Reichenbachiella)
The steps and any description are KEGG's general ones. This genome's genes are matched to them by orthology.
Class: Metabolism > Glycan biosynthesis and metabolism

Reactions
* UDP-2,3-bis(3-hydroxytetradecanoyl)glucosamine => Lipid X. UDP-2,3-bis(3-hydroxytetradecanoyl)glucosamine + H2O <=> UMP + Lipid X (R04549, EC 3.6.1.54). Catalysed by UDP-2,3-diacylglucosamine hydrolase: N6H18_02870.
* 4'-Dephosphorylated 1-PEtN-KDO-lipid A => H. pylori KDO-lipid A. 4'-Dephosphorylated 1-PEtN-KDO-lipid A + H2O <=> H. pylori KDO-lipid A + (R)-3-(Tetradecanoyloxy)hexadecanoic acid (R12204, EC 3.1.1.-). Catalysed by lipid A 3-O-deacylase: N6H18_18505.
* KDO2-lipid A => 3'-O-Deacylated KDO2-lipid A. KDO2-lipid A + H2O <=> 3'-O-Deacylated KDO2-lipid A + (R)-3-(Tetradecanoyloxy)tetradecanoic acid (R12196, EC 3.1.1.-). Catalysed by lipid A 3-O-deacylase: N6H18_18505.
